One subsystem of EMBL GEMs Psychromonas hadalis ATCC BAA 638, a genome-scale metabolic model of Psychromonas hadalis ATCC BAA 638: 190 reactions and 10 genes (part 1 of 2).
The model file names no subsystems; reactions are grouped by the subsystem or pathway that their identifiers have in BiGG, VMH, KEGG or MetaCyc, so a group may be only a fragment of its pathway.

reaction | equation | compartment | EC | gene rule | PMID
(R)-Propane-1,2-diol transport via diffusion (extracellular to periplasm) | (R)-Propane-1,2-diol [extracellular space] <=> (R)-Propane-1,2-diol [periplasm] | several | - | WP_022939915.1 or WP_022940134.1 or WP_022943203.1 | -
23cAMP transport via diffusion (extracellular to periplasm) | 2',3'-Cyclic AMP [extracellular space] <=> 2',3'-Cyclic AMP [periplasm] | several | - | WP_022939915.1 or WP_022940134.1 or WP_022943203.1 | -
23cCMP transport via diffusion (extracellular to periplasm) | 2',3'-Cyclic CMP [extracellular space] <=> 2',3'-Cyclic CMP [periplasm] | several | - | WP_022939915.1 or WP_022940134.1 or WP_022943203.1 | -
23cGMP transport via diffusion (extracellular to periplasm) | 2',3'-Cyclic GMP [extracellular space] <=> 2',3'-Cyclic GMP [periplasm] | several | - | WP_022939915.1 or WP_022940134.1 or WP_022943203.1 | -
23cUMP transport via diffusion (extracellular to periplasm) | 2',3'-Cyclic UMP [extracellular space] <=> 2',3'-Cyclic UMP [periplasm] | several | - | WP_022939915.1 or WP_022940134.1 or WP_022943203.1 | -
Dihydroxyphenylacetaldehyde transport via diffusion (extracellular to periplasm) | 3,4-Dihydroxyphenylacetaldehyde [extracellular space] <=> 3,4-Dihydroxyphenylacetaldehyde [periplasm] | several | - | WP_022939915.1 or WP_022940134.1 or WP_022943203.1 | -
3AMP transport via diffusion (extracellular to periplasm) | 3'-AMP [extracellular space] <=> 3'-AMP [periplasm] | several | - | WP_022939915.1 or WP_022940134.1 or WP_022943203.1 | -
3CMP transport via diffusion (extracellular to periplasm) | 3'-cmp [extracellular space] <=> 3'-cmp [periplasm] | several | - | WP_022939915.1 or WP_022940134.1 or WP_022943203.1 | -
3GMP transport via diffusion (extracellular to periplasm) | 3'-GMP [extracellular space] <=> 3'-GMP [periplasm] | several | - | WP_022939915.1 or WP_022940134.1 or WP_022943203.1 | -
LalaDgluMdap (tripeptide) transport via diffusion (extracellular to periplasm) | L-alanine-D-glutamate-meso-2,6-diaminoheptanedioate [extracellular space] <=> L-alanine-D-glutamate-meso-2,6-diaminoheptanedioate [periplasm] | several | - | WP_022939915.1 or WP_022940134.1 or WP_022943203.1 | -
3UMP transport via diffusion (extracellular to periplasm) | 3'-UMP [extracellular space] <=> 3'-UMP [periplasm] | several | - | WP_022939915.1 or WP_022940134.1 or WP_022943203.1 | -
LalaDgluMdapDala (pentapeptide) transport via diffusion (extracellular to periplasm) | L-alanine-D-glutamate-meso-2,6-diaminoheptanedioate-D-alanine [extracellular space] <=> L-alanine-D-glutamate-meso-2,6-diaminoheptanedioate-D-alanine [periplasm] | several | - | WP_022939915.1 or WP_022940134.1 or WP_022943203.1 | -
5-Methylthio-D-ribose transport via proton diffusion (extracellular to periplasm) | 5-Methylthio-D-ribose [extracellular space] <=> 5-Methylthio-D-ribose [periplasm] | several | - | WP_022939915.1 or WP_022940134.1 or WP_022943203.1 | -
4-aminobutyrate transport via diffusion (extracellular to periplasm) | 4-Aminobutanoate [extracellular space] <=> 4-Aminobutanoate [periplasm] | several | - | WP_022939915.1 or WP_022940134.1 or WP_022943203.1 | -
Acetaldehyde transport via diffusion (extracellular to periplasm) | Acetaldehyde [extracellular space] <=> Acetaldehyde [periplasm] | several | - | WP_022939915.1 or WP_022940134.1 or WP_022943203.1 | -
N-acetyl-D-galactosamine 1-phosphate transport via diffusion (extracellular to periplasm) | N-Acetyl-D-galactosamine 1-phosphate [extracellular space] <=> N-Acetyl-D-galactosamine 1-phosphate [periplasm] | several | - | WP_022939915.1 or WP_022940134.1 or WP_022943203.1 | -
N-acetyl-D-glucosamine 1-phosphate transport via diffusion (extracellular to periplasm) | N-Acetyl-D-glucosamine 1-phosphate [extracellular space] <=> N-Acetyl-D-glucosamine 1-phosphate [periplasm] | several | - | WP_022939915.1 or WP_022940134.1 or WP_022943203.1 | -
N-Acetyl-D-glucosamine transport via diffusion (extracellular to periplasm) | N-Acetyl-D-glucosamine [extracellular space] <=> N-Acetyl-D-glucosamine [periplasm] | several | - | WP_022939915.1 or WP_022940134.1 or WP_022943203.1 | -
N-acetylmuramate transport via diffusion (extracellular to periplasm) | N-Acetylmuramate [extracellular space] => N-Acetylmuramate [periplasm] | several | - | WP_022939915.1 or WP_022940134.1 or WP_022943203.1 | -
O-Acetyl-L-serine transport via diffusion (extracellular to periplasm) | O-Acetyl-L-serine [extracellular space] <=> O-Acetyl-L-serine [periplasm] | several | - | WP_022939915.1 or WP_022940134.1 or WP_022943203.1 | -
Acetate transport via diffusion (extracellular to periplasm) | Acetate [extracellular space] <=> Acetate [periplasm] | several | - | WP_022939828.1 or WP_022939915.1 or WP_022940057.1 or WP_022940134.1 or WP_022943203.1 | -
Adenine transport via diffusion (extracellular to periplasm) | Adenine [extracellular space] <=> Adenine [periplasm] | several | - | WP_022939915.1 or WP_022940134.1 or WP_022943203.1 | -
Agmatine transport via diffusion (extracellular to periplasm) | Agmatine [extracellular space] <=> Agmatine [periplasm] | several | - | WP_022939915.1 or WP_022940134.1 or WP_022943203.1 | -
D-alanyl-D-alanine (DalaDala) transport via diffusion (extracellular to periplasm) | D-Alanyl-D-alanine [extracellular space] <=> D-Alanyl-D-alanine [periplasm] | several | - | WP_022939915.1 or WP_022940134.1 or WP_022943203.1 | -
L-alanine transport via diffusion (extracellular to periplasm) | L-Alanine [extracellular space] <=> L-Alanine [periplasm] | several | - | WP_022939915.1 or WP_022940134.1 or WP_022943203.1 | -
AMP transport via diffusion (extracellular to periplasm) | AMP [extracellular space] <=> AMP [periplasm] | several | - | WP_022939915.1 or WP_022940134.1 or WP_022943203.1 | -
GlcNAc-anhMurNAc transport via diffusion (extracellular to periplasm) | N-Acetyl-D-glucosamine(anhydrous)N-Acetylmuramic acid [extracellular space] <=> N-Acetyl-D-glucosamine(anhydrous)N-Acetylmuramic acid [periplasm] | several | - | WP_022939915.1 or WP_022940134.1 or WP_022943203.1 | -
L-arabinose transport via diffusion (extracellular to periplasm) | L-Arabinose [extracellular space] <=> L-Arabinose [periplasm] | several | - | WP_022939915.1 or WP_022940134.1 or WP_022943203.1 | -
L-arginine transport via diffusion (extracellular to periplasm) | L-Arginine [extracellular space] <=> L-Arginine [periplasm] | several | - | WP_022939915.1 or WP_022940134.1 or WP_022943203.1 | -
L-asparagine transport via diffusion (extracellular to periplasm) | L-Asparagine [extracellular space] <=> L-Asparagine [periplasm] | several | - | WP_022939915.1 or WP_022940134.1 or WP_022943203.1 | -
Arsenite transport via diffusion (extracellular to periplasm) | Arsenite [extracellular space] <=> Arsenite [periplasm] | several | - | WP_022939915.1 or WP_022940134.1 or WP_022943203.1 | -
L-aspartate transport via diffusion (extracellular to periplasm) | L-Aspartate [extracellular space] <=> L-Aspartate [periplasm] | several | - | WP_022939915.1 or WP_022940134.1 or WP_022943203.1 | -
Butyrate transport via diffusion (extracellular to periplasm) | Butyrate (n-C4:0) [extracellular space] <=> Butyrate (n-C4:0) [periplasm] | several | - | WP_022939828.1 or WP_022939915.1 or WP_022940057.1 or WP_022940134.1 or WP_022943203.1 | -
Calcium (Ca+2) transport via diffusion (extracellular to periplasm) | Calcium [extracellular space] <=> Calcium [periplasm] | several | 3.6.3.8 | WP_022939828.1 or WP_022939915.1 or WP_022940057.1 or WP_022940134.1 or WP_022943203.1 | -
Cadmium (Cd+2) transport via diffusion (extracellular to periplasm) | Cadmium [extracellular space] <=> Cadmium [periplasm] | several | - | WP_022939828.1 or WP_022939915.1 or WP_022940057.1 or WP_022940134.1 or WP_022943203.1 | -
L-Cysteinylglycine transport via diffusion (extracellular to periplasm) | Cys-Gly [extracellular space] <=> Cys-Gly [periplasm] | several | - | WP_022939915.1 or WP_022940134.1 or WP_022943203.1 | -
Choline transport via diffusion (extracellular to periplasm) | Choline [extracellular space] <=> Choline [periplasm] | several | - | WP_022939915.1 or WP_022940134.1 or WP_022943203.1 | -
Chitobiose transport via diffusion (extracellular to periplasm) | N,N'-diacetylchitobiose [extracellular space] <=> N,N'-diacetylchitobiose [periplasm] | several | - | WP_022939915.1 or WP_022940134.1 or WP_022943203.1 | -
Chloride (Cl-1) transport via diffusion (extracellular to periplasm) | Chloride [extracellular space] <=> Chloride [periplasm] | several | - | WP_022939828.1 or WP_022939915.1 or WP_022940057.1 or WP_022940134.1 or WP_022943203.1 | -
CMP transport via diffusion (extracellular to periplasm) | CMP [extracellular space] <=> CMP [periplasm] | several | - | WP_022939915.1 or WP_022940134.1 or WP_022943203.1 | -
Chloramphenicol transport via diffusion (extracellular to periplasm) | Chloramphenicol [extracellular space] <=> Chloramphenicol [periplasm] | several | - | WP_022939915.1 or WP_022940134.1 or WP_022943203.1 | -
CO2 transport via diffusion (extracellular to periplasm) | CO2 [extracellular space] <=> CO2 [periplasm] | several | - | WP_022939828.1 or WP_022939915.1 or WP_022940057.1 or WP_022940134.1 or WP_022943203.1 | -
Cobalt (Co+2) transport via diffusion (extracellular to periplasm) | Co2+ [extracellular space] <=> Co2+ [periplasm] | several | - | WP_022939828.1 or WP_022939915.1 or WP_022940057.1 or WP_022940134.1 or WP_022943203.1 | -
Copper (Cu+2) transport via diffusion (extracellular to periplasm) | Cu2+ [extracellular space] <=> Cu2+ [periplasm] | several | - | WP_022939828.1 or WP_022939915.1 or WP_022940057.1 or WP_022940134.1 or WP_022943203.1 | -
Copper (Cu+1) transport via diffusion (extracellular to periplasm) | Cu+ [extracellular space] <=> Cu+ [periplasm] | several | - | WP_022939828.1 or WP_022939915.1 or WP_022940057.1 or WP_022940134.1 or WP_022943203.1 | -
Cyanide transport via diffusion (extracellular to periplasm) | Hydrogen cyanide [extracellular space] <=> Hydrogen cyanide [periplasm] | several | - | WP_022939915.1 or WP_022940134.1 or WP_022943203.1 | -
L-cysteine transport via diffusion (extracellular to periplasm) | L-Cysteine [extracellular space] <=> L-Cysteine [periplasm] | several | - | WP_022939915.1 or WP_022940134.1 or WP_022943203.1 | -
Cytidine transport via diffusion (extracellular to periplasm) | Cytidine [extracellular space] <=> Cytidine [periplasm] | several | - | WP_022939915.1 or WP_022940134.1 or WP_022943203.1 | -
D-Alanine transport via diffusion (extracellular to periplasm) | D-Alanine [extracellular space] <=> D-Alanine [periplasm] | several | - | WP_022939915.1 or WP_022940134.1 or WP_022943203.1 | -
DAMP transport via diffusion (extracellular to periplasm) | DAMP [extracellular space] <=> DAMP [periplasm] | several | - | WP_022939915.1 or WP_022940134.1 or WP_022943203.1 | -
D-arabinose transport via diffusion (extracellular to periplasm) | D Arabinose [extracellular space] <=> D Arabinose [periplasm] | several | - | WP_022939915.1 or WP_022940134.1 or WP_022942166.1 or WP_022943203.1 | -
Decanoate transport via diffusion (extracellular to periplasm) | Decanoate (n-C10:0) [extracellular space] <=> Decanoate (n-C10:0) [periplasm] | several | - | WP_022939915.1 or WP_022940134.1 or WP_022943203.1 | -
DCMP transport via diffusion (extracellular to periplasm) | DCMP [extracellular space] <=> DCMP [periplasm] | several | - | WP_022939915.1 or WP_022940134.1 or WP_022943203.1 | -
DGMP transport via diffusion (extracellular to periplasm) | DGMP [extracellular space] <=> DGMP [periplasm] | several | - | WP_022939915.1 or WP_022940134.1 or WP_022943203.1 | -
Deoxyguanosine transport via diffusion (extracellular to periplasm) | Deoxyguanosine [extracellular space] <=> Deoxyguanosine [periplasm] | several | - | WP_022939915.1 or WP_022940134.1 or WP_022943203.1 | -
DIMP transport via diffusion (extracellular to periplasm) | DIMP [extracellular space] <=> DIMP [periplasm] | several | - | WP_022939915.1 or WP_022940134.1 or WP_022943203.1 | -
Deoxyinosine transport via diffusion (extracellular to periplasm) | Deoxyinosine [extracellular space] <=> Deoxyinosine [periplasm] | several | - | WP_022939915.1 or WP_022940134.1 or WP_022943203.1 | -
D-lactate transport via diffusion (extracellular to periplasm) | D-Lactate [extracellular space] <=> D-Lactate [periplasm] | several | - | WP_022939915.1 or WP_022940134.1 or WP_022943203.1 | -
Dimethyl sulfoxide transport via diffusion (extracellular to periplasm) | Dimethyl sulfoxide [extracellular space] <=> Dimethyl sulfoxide [periplasm] | several | - | WP_022939915.1 or WP_022940134.1 or WP_022943203.1 | -
Dimethyl sulfide transport via diffusion (extracellular to periplasm) | Dimethyl sulfide [extracellular space] <=> Dimethyl sulfide [periplasm] | several | - | WP_022939915.1 or WP_022940134.1 or WP_022943203.1 | -
Dopamine transport via diffusion (extracellular to periplasm) | Dopamine [extracellular space] <=> Dopamine [periplasm] | several | - | WP_022939915.1 or WP_022940134.1 or WP_022943203.1 | -
Doxorubicin transport via diffusion (extracellular to periplasm) | Doxorubicin [extracellular space] <=> Doxorubicin [periplasm] | several | - | WP_022939915.1 or WP_022940134.1 or WP_022943203.1 | -
DTMP transport via diffusion (extracellular to periplasm) | DTMP [extracellular space] <=> DTMP [periplasm] | several | - | WP_022939915.1 or WP_022940134.1 or WP_022943203.1 | -
DUMP transport via diffusion (extracellular to periplasm) | DUMP [extracellular space] <=> DUMP [periplasm] | several | - | WP_022939915.1 or WP_022940134.1 or WP_022943203.1 | -
Ethanol transport via diffusion (extracellular to periplasm) | Ethanol [extracellular space] <=> Ethanol [periplasm] | several | - | WP_022939828.1 or WP_022939915.1 or WP_022940057.1 or WP_022940134.1 or WP_022943203.1 | -
Formaldehyde transport via diffusion (extracellular to periplasm) | Formaldehyde [extracellular space] <=> Formaldehyde [periplasm] | several | - | WP_022939915.1 or WP_022940134.1 or WP_022943203.1 | -
Iron (II) transport via diffusion (extracellular to periplasm) | Fe2+ [extracellular space] <=> Fe2+ [periplasm] | several | - | WP_022939828.1 or WP_022939915.1 or WP_022940057.1 or WP_022940134.1 or WP_022943203.1 | -
Iron (III) transport via diffusion (extracellular to periplasm) | Fe3+ [extracellular space] <=> Fe3+ [periplasm] | several | - | WP_022939828.1 or WP_022939915.1 or WP_022940057.1 or WP_022940134.1 or WP_022943203.1 | -
Ferrioxamine E transport via diffusion extracellular to periplasm | Ferrioxamine-E [extracellular space] <=> Ferrioxamine-E [periplasm] | several | - | - | -
Formamide transport via diffusion extracellular to periplasm | Formamide [extracellular space] <=> Formamide [periplasm] | several | - | WP_022939915.1 or WP_022940134.1 | -
Formate transport via diffusion (extracellular to periplasm) | Formate [extracellular space] <=> Formate [periplasm] | several | - | WP_022939828.1 or WP_022939915.1 or WP_022940057.1 or WP_022940134.1 or WP_022943203.1 | -
D-fructose transport via diffusion (extracellular to periplasm) | D-Fructose [extracellular space] <=> D-Fructose [periplasm] | several | - | WP_022939915.1 or WP_022940134.1 or WP_022943203.1 | -
D-fructuronate transport via diffusion (extracellular) | D-Fructuronate [extracellular space] <=> D-Fructuronate [periplasm] | several | - | WP_022939915.1 or WP_022940134.1 or WP_022943203.1 | -
L-fucose transport via diffusion (extracellular to periplasm) | L-Fucose [extracellular space] <=> L-Fucose [periplasm] | several | - | WP_022939915.1 or WP_022940134.1 or WP_022943203.1 | -
Fumarate transport via diffusion (extracellular to periplasm) | Fumarate [extracellular space] <=> Fumarate [periplasm] | several | - | WP_022939915.1 or WP_022940134.1 or WP_022943203.1 | -
Fusidic acid transport via diffusion (extracellular to periplasm) | Fusidic acid [extracellular space] <=> Fusidic acid [periplasm] | several | - | WP_022939915.1 or WP_022940134.1 or WP_022943203.1 | -
D-glucose 1-phosphate transport via diffusion | D-Glucose 1-phosphate [extracellular space] <=> D-Glucose 1-phosphate [periplasm] | several | - | WP_022939915.1 or WP_022940134.1 or WP_022943203.1 | -
Glycero-3-phosphocholine transport via diffusion (extracellular to periplasm) | Sn-Glycero-3-phosphocholine [extracellular space] <=> Sn-Glycero-3-phosphocholine [periplasm] | several | - | WP_022939915.1 or WP_022940134.1 or WP_022943203.1 | -
Glycero-3-phosphoethanolamine transport via diffusion (extracellular to periplasm) | Sn-Glycero-3-phosphoethanolamine [extracellular space] <=> Sn-Glycero-3-phosphoethanolamine [periplasm] | several | - | WP_022939915.1 or WP_022940134.1 or WP_022943203.1 | -
Glycerophoglycerol transport via diffusion (extracellular to periplasm) | Glycerophosphoglycerol [extracellular space] <=> Glycerophosphoglycerol [periplasm] | several | - | WP_022939915.1 or WP_022940134.1 or WP_022943203.1 | -
Glycero-3-phospho-1-inositol transport via diffusion (extracellular to periplasm) | Sn-Glycero-3-phospho-1-inositol [extracellular space] <=> Sn-Glycero-3-phospho-1-inositol [periplasm] | several | - | WP_022939915.1 or WP_022940134.1 or WP_022943203.1 | -
Glycerophosphserine transport via diffusion (extracellular to periplasm) | Glycerophosphoserine [extracellular space] <=> Glycerophosphoserine [periplasm] | several | - | WP_022939915.1 or WP_022940134.1 or WP_022943203.1 | -
D-galactose 1-phosphate transport via diffusion (extracellular to periplasm) | Alpha-D-Galactose 1-phosphate [extracellular space] <=> Alpha-D-Galactose 1-phosphate [periplasm] | several | - | WP_022939915.1 or WP_022940134.1 or WP_022943203.1 | -
Beta D-galactose transport via diffusion (extracellular to periplasm) | Beta D-Galactose [extracellular space] <=> Beta D-Galactose [periplasm] | several | - | WP_022939915.1 or WP_022940134.1 or WP_022943203.1 | -
D-galactose transport via diffusion (extracellular to periplasm) | D-Galactose [extracellular space] <=> D-Galactose [periplasm] | several | - | WP_022939915.1 or WP_022940134.1 or WP_022943203.1 | -
Galactitol transport via diffusion (extracellular to periplasm) | Galactitol [extracellular space] <=> Galactitol [periplasm] | several | - | WP_022939915.1 or WP_022940134.1 or WP_022943203.1 | -
D-gluconate transport via diffusion (extracellular to periplasm) | D-Gluconate [extracellular space] <=> D-Gluconate [periplasm] | several | - | WP_022939915.1 or WP_022940134.1 or WP_022943203.1 | -
Glucose transport via diffusion (extracellular to periplasm) | D-Glucose [extracellular space] <=> D-Glucose [periplasm] | several | - | WP_022939915.1 or WP_022940134.1 or WP_022941929.1 or WP_022943203.1 | -
D-glucuronate 1-phosphate transport via diffusion (extracellular to periplasm) | D-Glucuronate 1-phosphate [extracellular space] <=> D-Glucuronate 1-phosphate [periplasm] | several | - | WP_022939915.1 or WP_022940134.1 or WP_022943203.1 | -
D-glucuronat transport via diffusion (extracellular to periplasm) | D-Glucuronate [extracellular space] <=> D-Glucuronate [periplasm] | several | - | WP_022939828.1 or WP_022939915.1 or WP_022940057.1 or WP_022940134.1 or WP_022943203.1 | -
L-glutamine transport via diffusion (extracellular to periplasm) | L-Glutamine [extracellular space] <=> L-Glutamine [periplasm] | several | - | WP_022939915.1 or WP_022940134.1 or WP_022943203.1 | -
L-glutamate transport via diffusion (extracellular to periplasm) | L-Glutamate [extracellular space] <=> L-Glutamate [periplasm] | several | - | WP_022939915.1 or WP_022940134.1 or WP_022943203.1 | -
Glycine betaine transport via diffusion (extracellular to periplasm) | Glycine betaine [extracellular space] <=> Glycine betaine [periplasm] | several | - | WP_022939915.1 or WP_022940134.1 or WP_022943203.1 | -
Glycerol-2-phosphate transport via diffusion (extracellular to periplasm) | Glycerol 2-phosphate [extracellular space] <=> Glycerol 2-phosphate [periplasm] | several | - | WP_022939915.1 or WP_022940134.1 or WP_022943203.1 | -

Subsystem: Transport, Outer Membrane Porin